Lentinula edodes NBRC 111202 (Lened1)
=====================================

Carbohydrate-active enzymes of this genome, by CAZy family (JGI protein ids).
Taxonomy ID: 5353
Lineage: cellular organisms; Eukaryota; Opisthokonta; Fungi; Dikarya; Basidiomycota; Agaricomycotina; Agaricomycetes; Agaricomycetidae; Agaricales; Marasmiineae; Omphalotaceae; Lentinula
PMID: 28314725
Glycoside Hydrolases (GH) in 280 proteins; GlycosylTransferases (GT) in 87 proteins; Polysaccharide Lyases (PL) in 11 proteins; Carbohydrate Esterases (CE) in 23 proteins; Auxiliary Activitys (AA) in 80 proteins; Carbohydrate-Binding Modules (CBM) in 53 proteins

GH1 (2): 10699; 7738
GH2 (4): 10248; 10619; 11294; 525
GH3 (11): 10411; 10868; 3128; 5946; 11188; 5949; 2964; 1335; 4318; 1334; 5615
GH3+GTnc (1): 2173
GH5 (20): 11737; 4818; 9296; 2431; 7482; 1621; 2130; 7959; 6797; 11257; 584; 1023; 1620; 1623; 10504; 7481; 1022; 11844; 4228; 1622
GH7 (1): 1671
GH7+CBM1 (2): 7998; 4123
GH9 (1): 3414
GH10 (2): 11378; 11377
GH11 (1): 10813
GH11+CBM1 (1): 5858
GH12 (5): 3973; 3982; 3981; 1782; 3912
GH13 (8): 6126; 4486; 4494; 10489; 983; 4925; 11645; 91
GH13+CBM20 (1): 930
GH13+GH133 (1): 2336
GH13+GT5 (3): 9281; 3210; 9385
GH15 (1): 2364
GH15+CBM20 (3): 5690; 11677; 5691
GH16 (29): 3026; 2579; 3172; 10244; 4115; 2489; 6708; 9151; 2967; 7072; 8451; 9017; 9548; 4804; 1735; 10245; 9998; 9549; 5136; 5234; 10462; 7971; 3893; 4009; 67; 3398; 6703; 4010; 7285
GH17 (5): 6033; 11682; 5115; 11686; 4836
GH18 (13): 1722; 1938; 6652; 9271; 2980; 9930; 10232; 2979; 4134; 10565; 4568; 6659; 7727
GH18+CBM5 (1): 11491
GH20 (2): 11388; 303
GH23 (1): 3852
GH25 (1): 2466
GH26 (1): 2246
GH27 (5): 5099; 5101; 9016; 5100; 9623
GH27+CBMnc (2): 9080; 9079
GH28 (16): 1279; 2162; 27; 1278; 1133; 2016; 3334; 2898; 6809; 3335; 7895; 75; 8387; 3523; 8389; 8385
GH29 (1): 6233
GH30 (5): 6509; 1309; 1308; 6874; 6243
GH31 (6): 6727; 2092; 8316; 2025; 1144; 3272
GH35 (6): 7980; 2222; 9959; 7981; 3506; 7979
GH37 (2): 6069; 11599
GH38 (1): 4975
GH39 (1): 9088
GH43 (3): 4843; 792; 4844
GH43+CBM35 (2): 3720; 9993
GH43+CBM91 (1): 10346
GH45 (4): 8548; 3806; 8547; 8552
GH47 (8): 1960; 10976; 6212; 8623; 11287; 11289; 1135; 11288
GH51 (3): 5991; 7471; 7060
GH53 (2): 4003; 4016
GH55 (2): 6806; 6788
GH55+GH55 (1): 6787
GH63 (1): 11159
GH71 (11): 143; 10323; 10322; 4050; 8413; 1265; 3104; 3048; 8414; 8108; 3105
GH72+CBM43 (1): 1768
GH74+CBM1 (1): 424
GH75 (2): 11340; 11341
GH76 (2): 747; 10746
GH78 (2): 4302; 2645
GH79 (10): 252; 10209; 3462; 10208; 9831; 5296; 2187; 6842; 5295; 2186
GH85 (1): 214
GH88 (1): 69
GH92 (7): 5586; 3013; 8224; 3014; 1617; 8225; 1903
GH93 (1): 8030
GH95 (2): 2213; 7673
GH105 (2): 11230; 10650
GH106 (1): 10314
GH115 (1): 7363
GH128 (7): 11117; 8470; 8469; 11116; 8468; 2049; 5915
GH131+CBM1 (1): 4730
GH135 (1): 7547
GH152 (3): 9910; 8020; 10042
GH152+GH13 (1): 4933
GH154 (1): 11413
GH195 (2): 4929; 5914
GHnc (11): 7675; 295; 6952; 850; 851; 820; 6953; 7097; 11588; 3714; 2852
GT1 (11): 2262; 5853; 2263; 7647; 1272; 3116; 5249; 2264; 2266; 8341; 8967
GT2 (11): 8337; 11453; 7413; 700; 5726; 8305; 11929; 1369; 521; 10947; 7124
GT3 (1): 4788
GT4 (4): 9596; 11755; 991; 5535
GT8 (3): 8920; 8431; 11570
GT15 (9): 6321; 3236; 5177; 7169; 8179; 11147; 3237; 5176; 9054
GT17 (1): 1096
GT20 (4): 11427; 12045; 3992; 11428
GT21 (1): 4110
GT22 (3): 4466; 4465; 8868
GT24 (1): 2205
GT31 (1): 2512
GT32 (1): 10562
GT33 (2): 237; 236
GT35 (1): 9749
GT39 (3): 451; 5565; 9851
GT48 (6): 3316; 9871; 11837; 5154; 10043; 10044
GT49 (1): 11054
GT50 (1): 9699
GT57 (2): 8649; 4706
GT59 (2): 4447; 4448
GT66 (1): 2939
GT69 (1): 2461
GT76 (1): 10945
GT90 (3): 4766; 4765; 8966
GTnc (8): 7972; 8711; 7973; 31; 11567; 8710; 2169; 1165
PL1 (3): 163; 164; 5728
PL7 (2): 967; 10836
PL14 (3): 9311; 2007; 10256
PL35 (1): 10351
PL38 (2): 466; 467
CE1+CBM1 (1): 6802
CE4 (6): 5408; 6324; 2112; 4283; 9580; 958
CE8 (5): 12002; 7021; 260; 5493; 5494
CE9 (1): 6991
CE12 (1): 687
CE16 (2): 1024; 11512
CE16+CEnc (1): 10138
CEnc (4): 2487; 9181; 7674; 5797
AA1 (16): 10692; 3674; 4865; 2764; 10469; 11956; 9272; 4226; 1639; 8231; 10468; 10702; 1638; 2681; 7465; 9933
AA2 (5): 8774; 6302; 8772; 7318; 4177
AA3 (28): 276; 4221; 1912; 6918; 7991; 7292; 1873; 11964; 2163; 927; 11301; 8003; 4995; 7524; 9589; 11966; 8037; 8233; 11302; 1874; 1300; 11702; 5019; 4351; 5006; 9588; 4203; 1901
AA5 (5): 7607; 4902; 7966; 7006; 9010
AA6 (2): 9616; 3716
AA7 (2): 8766; 39
AA8+AA3 (2): 8989; 8990
AA9 (10): 4698; 7927; 9428; 329; 3072; 4906; 5256; 5562; 4820; 9429
AA9+CBM1 (3): 10026; 10027; 2235
AA14 (5): 1326; 1327; 11690; 2318; 1328
CBM1 (2): 4917; 10652
CBM1+CBM1+GH5 (1): 10308
CBM1+CE15 (1): 5862
CBM1+GH10 (2): 2593; 9665
CBM1+GH27 (1): 11905
CBM1+GH3 (1): 379
CBM1+GH5 (5): 4498; 10307; 4521; 4744; 1001
CBM1+GH6 (1): 6090
CBM12 (1): 1990
CBM13 (3): 719; 7540; 4358
CBM18+GH16 (1): 1959
CBM21 (1): 7289
CBM48 (1): 1859
CBM48+GH13 (1): 10752
CBM50 (1): 1748
CBM50+CBM50 (5): 5663; 5972; 4202; 7950; 5782
CBM67 (1): 5575
CBM67+CBM67 (1): 5786
CBMnc (3): 7102; 5432; 7104